N-acetylneuraminate degradation in Hypocryptadius cinnamomeus

Class: Amino-sugar metabolism. Proteins placed by automatic annotation (unreviewed entries).

Sub-pathway: D-fructose 6-phosphate from N-acetylneuraminate
Step 4 of 5: N-acetylglucosamine-6-phosphate deacetylase (EC 3.5.1.25). Genes: Amdhd2 (HYPCIN_R03053, A0A7L2Q472)
  N-acetyl-D-glucosamine 6-phosphate + H2O = D-glucosamine 6-phosphate + acetate [RHEA:22936]
